Thyroid cancer - Petaurus breviceps papuanus (sugar glider)
KEGG pathway pbrv05216
Organism: Petaurus breviceps papuanus (sugar glider) (Eukaryotes > Animals > Mammals > other Metatheria)
The steps and any description are KEGG's general ones. This genome's genes are matched to them by orthology.
Class: Human Diseases > Cancer: specific types

Thyroid cancer is the most common endocrine malignancy and accounts for the majority of endocrine cancer- related deaths each year. More than 95% of thyroid carcinomas are derived from follicular cells. Their behavior varies from the indolent growing, well-differentiated papillary and follicular carcinomas (PTC and FTC, respectively) to the extremely aggressive undifferentiated carcinoma (UC). Somatic rearrangements of RET and TRK are almost exclusively found in PTC and may be found in early stages. The most distinctive molecular features of FTC are the prominence of aneuploidy and the high prevalence of RAS mutations and PAX8-PPAR{gamma} rearrangements. p53 seems to play a crucial role in the dedifferentiation process of thyroid carcinoma.

Interactions and regulation (reference wiring, genes placed by orthology)
* RET/CCDC6/NCOA4 acts indirectly on NRAS.
* NRAS activates BRAF.
* BRAF activates MAP2K1/MAP2K2 by phosphorylation.
* MAP2K1/MAP2K2 activates MAPK3/MAPK1 by phosphorylation.
* NTRK1 group (NTRK1, TPM3, TPR, TFG) acts indirectly on NRAS.
* PPARG/PAX8 binds RXRA/RXRB/RXRG.
* TP53 has lost its interaction with CDKN1A, GADD45B group (GADD45B, GADD45G, GADD45A, 138164875 [GADD45]), BAX, BAK1, DDB2 and POLK.
* CTNNB1 dissociates from CDH1.
* CTNNB1 activates TCF7 group (TCF7, TCF7L1, TCF7L2, LEF1).
* TCF7 group induces expression of MYC and CCND1.

Genes
* CTNNB1 (138161591): catenin beta 1 [K02105]
* BAX (138173347): apoptosis regulator BAX [K02159]
* TCF7 (138164215): transcription factor 7 [K02620]
* NTRK1 (138176738): (RefSeq) high affinity nerve growth factor receptor [K03176; EC 2.7.10.1]
* POLK (138167411): DNA polymerase kappa [K03511; EC 2.7.7.7]
* BRAF (138160673): (RefSeq) serine\/threonine-protein kinase B-raf isoform X1 [K04365; EC 2.7.11.1]
* MAP2K1 (138169106): (RefSeq) dual specificity mitogen-activated protein kinase kinase 1 isoform X1 [K04368; EC 2.7.12.2]
* MAP2K2 (138160244): (RefSeq) dual specificity mitogen-activated protein kinase kinase 2 isoform X1 [K04369; EC 2.7.12.2]
* MAPK3 (138142603): (RefSeq) mitogen-activated protein kinase 3 isoform X1 [K04371; EC 2.7.11.24]
* MAPK1 (138171419): (RefSeq) mitogen-activated protein kinase 1 [K04371; EC 2.7.11.24]
* MYC (138156088): Myc proto-oncogene protein [K04377]
* GADD45B (138152857): growth arrest and DNA-damage-inducible protein [K04402]
* GADD45G (138161273): growth arrest and DNA-damage-inducible protein [K04402]
* 138164875: growth arrest and DNA-damage-inducible protein [K04402]
* GADD45A (138165249): growth arrest and DNA-damage-inducible protein [K04402]
* TP53 (138173979): tumor protein p53 [K04451]
* TCF7L1 (138144487): transcription factor 7-like 1 [K04490]
* TCF7L2 (138169488): transcription factor 7-like 2 [K04491]
* LEF1 (138166424): lymphoid enhancer-binding factor 1 [K04492]
* CCND1 (138144947): G1/S-specific cyclin-D1 [K04503]
* RET (138146448): (RefSeq) LOW QUALITY PROTEIN: proto-oncogene tyrosine-protein kinase receptor Ret [K05126; EC 2.7.10.1]
* CDH1 (138159283): cadherin 1, type 1, E-cadherin [K05689]
* CDKN1A (138150135): cyclin-dependent kinase inhibitor 1A [K06625]
* NRAS (138162824): GTPase NRas [K07828]
* RXRA (138147059): retinoid X receptor alpha [K08524]
* RXRB (138150051): retinoid X receptor beta [K08525]
* RXRG (138166215): retinoid X receptor gamma [K08526]
* PPARG (138158043): peroxisome proliferator-activated receptor gamma [K08530]
* CCDC6 (138172177): coiled-coil domain-containing protein 6 [K09288]
* NCOA4 (138145562): nuclear receptor coactivator 4 [K09289]
* TPM3 (138153645): tropomyosin 3 [K09290]
* TPR (138151007): nucleoprotein TPR [K09291]
* TFG (138144033): protein TFG [K09292]
* PAX8 (138160789): paired box protein 8 [K09293]
* DDB2 (138163891): DNA damage-binding protein 2 [K10140]
* BAK1 (138150067): Bcl-2 homologous antagonist/killer [K14021]
